Organism: Dyella dinghuensis. Proteins placed by automatic annotation (unreviewed entries).

Sub-pathway: L-glutamate 5-semialdehyde from L-glutamate
Step 1 of 2: glutamate 5-kinase (EC 2.7.2.11). Genes: proB (EKH79_00090, A0A432LZ28)
  L-glutamate + ATP = L-glutamyl 5-phosphate + ADP [RHEA:14877]
Step 2 of 2: glutamate-5-semialdehyde dehydrogenase (EC 1.2.1.41). Genes: proA (EKH79_00095, A0A3S0PJ81)
  L-glutamate 5-semialdehyde + phosphate + NADP(+) = L-glutamyl 5-phosphate + NADPH + H(+) [RHEA:19541]

Sub-pathway: L-proline from L-glutamate 5-semialdehyde
Step 1 of 1: pyrroline-5-carboxylate reductase (EC 1.5.1.2). Genes: proC (EKH79_16105, A0A3S0PDA7)
  L-proline + NADP(+) = (S)-1-pyrroline-5-carboxylate + NADPH + 2 H(+) [RHEA:14109]
  L-proline + NAD(+) = (S)-1-pyrroline-5-carboxylate + NADH + 2 H(+) [RHEA:14105]

Pathway: L-proline biosynthesis (amino-acid biosynthesis) in Dyella dinghuensis.
